(R)-pantothenate biosynthesis in Perkinsus marinus ATCC 50983

Class: Cofactor biosynthesis. Proteins placed by automatic annotation (unreviewed entries).

Sub-pathway: (R)-pantoate from 3-methyl-2-oxobutanoate
Step 1 of 2: 3-methyl-2-oxobutanoate hydroxymethyltransferase (EC 2.1.2.11). Genes: Pmar_PMAR019327 (C5KFU4), Pmar_PMAR015934 (C5L449)
  (6R)-5,10-methylene-5,6,7,8-tetrahydrofolate + 3-methyl-2-oxobutanoate + H2O = 2-dehydropantoate + (6S)-5,6,7,8-tetrahydrofolate [RHEA:11824]

Sub-pathway: (R)-pantothenate from (R)-pantoate and beta-alanine
Step 1 of 1: pantoate--beta-alanine ligase (AMP-forming) (EC 6.3.2.1). Genes: Pmar_PMAR002858 (C5LQQ8), Pmar_PMAR020222 (C5LTW7)
  (R)-pantoate + beta-alanine + ATP = (R)-pantothenate + AMP + diphosphate + H(+) [RHEA:10912]
